Organism: Solanum lycopersicum

Receptors in cell-cell communication lists:
- K4BC17: listed by PlantPhoneDB; from orthologs

Ligand: LOC101255893